A KEGG organism pathway
Organism: Anoxybacillus gonensis (Prokaryotes > Bacteria > Bacilli > Anoxybacillus)
Projected from a reference pathway through KEGG orthologs, so not all of it need apply to this organism.
Only part of this genome's gene assignments is listed here.

Reactions:
- L-Asparagine => L-Aspartate. L-Asparagine + H2O <=> L-Aspartate + Ammonia (R00485, EC 3.5.1.1). Catalysed by L-asparaginase: AFK25_04180.
- Glycine <=> L-Serine. 5,10-Methylenetetrahydrofolate + Glycine + H2O <=> Tetrahydrofolate + L-Serine (R00945, EC 2.1.2.1). Catalysed by glycine hydroxymethyltransferase: AFK25_13890.

Name of this pathway: Cyanoamino acid metabolism - Anoxybacillus gonensis
KEGG pathway agn00460
Class: Metabolism > Metabolism of other amino acids
